MapMan bin: Photosynthesis > photophosphorylation > photosystem I > assembly and maintenance > assembly factor (Y3IP1)
Species: Glycine max
Database: MapMan bin assignment (MapMan store resource 533)
Identifier: 1.1.4.3.6
Parent bin: Photosynthesis > photophosphorylation > photosystem I > assembly and maintenance

Genes assigned to this bin (2):
- LOC100779639 (ycf3-interacting protein 1, chloroplastic)
- LOC100816881 (uncharacterized LOC100816881)
